A KEGG organism pathway
Organism: Paraburkholderia largidicola (Prokaryotes > Bacteria > Betaproteobacteria > Paraburkholderia)
Projected from a reference pathway through KEGG orthologs, so not all of it need apply to this organism.
Only part of this genome's gene assignments is listed here.

[Genes]
- pnp (PPGU16_22160): polyribonucleotide nucleotidyltransferase [K00962; EC 2.7.7.8]
- ruvC (PPGU16_26980): crossover junction endodeoxyribonuclease RuvC [K01159; EC 3.1.21.10]
- dnaB (PPGU16_16850): (GenBank) replicative DNA helicase [K02314; EC 5.6.2.3]
- dnaG (PPGU16_45330): (GenBank) DNA primase [K02316; EC 2.7.7.101]
- polA (PPGU16_51610): (GenBank) DNA polymerase I [K02335; EC 2.7.7.7]
- dnaE (PPGU16_22760): (GenBank) DNA-directed DNA polymerase [K02337; EC 2.7.7.7]
- dnaN (PPGU16_00020): (GenBank) DNA polymerase III subunit beta [K02338; EC 2.7.7.7]
- PPGU16_24200: DNA polymerase III subunit chi [K02339; EC 2.7.7.7]
- holA (PPGU16_27290): (GenBank) DNA polymerase III subunit delta [K02340; EC 2.7.7.7]
- holB (PPGU16_15500): (GenBank) DNA polymerase III subunit delta' [K02341; EC 2.7.7.7]
- PPGU16_07390: DNA polymerase/helicase [K02342; EC 2.7.7.7]
- dnaQ (PPGU16_09410): (GenBank) DNA polymerase III subunit epsilon [K02342; EC 2.7.7.7]
- PPGU16_16480: DNA polymerase III subunit gamma/tau [K02343; EC 2.7.7.7]
- priB (PPGU16_16880): primosomal replication protein N [K02686]
- ssb_1 (PPGU16_03740): (GenBank) single-stranded DNA-binding protein [K03111]
- ssb_2 (PPGU16_82140): (GenBank) single-stranded DNA-binding protein [K03111]
- topB (PPGU16_00260): (GenBank) DNA topoisomerase III [K03169; EC 5.6.2.1]
- ruvB (PPGU16_27010): holliday junction DNA helicase RuvB [K03551; EC 5.6.2.4]
- recA (PPGU16_04760): recombination protein RecA [K03553]
- recX (PPGU16_04770): regulatory protein [K03565]
- recB (PPGU16_19550): exodeoxyribonuclease V beta subunit [K03582; EC 3.1.11.5]
- recC (PPGU16_19560): exodeoxyribonuclease V gamma subunit [K03583; EC 3.1.11.5]
- recO (PPGU16_09180): DNA repair protein RecO (recombination protein O) [K03584]
- recN (PPGU16_26470): DNA repair protein RecN (Recombination protein N) [K03631]
- recG (PPGU16_26670): ATP-dependent DNA helicase RecG [K03655; EC 5.6.2.4]
- priA (PPGU16_32140): primosomal protein N' (replication factor Y) (superfamily II helicase) [K04066; EC 5.6.2.4]
- recJ (PPGU16_11570): single-stranded-DNA-specific exonuclease [K07462; EC 3.1.-.-]

Name of this pathway: Homologous recombination - Paraburkholderia largidicola
KEGG pathway plad03440
Class: Genetic Information Processing > Replication and repair

Homologous recombination (HR) is essential for the accurate repair of DNA double-strand breaks (DSBs), potentially lethal lesions. HR takes place in the late S-G2 phase of the cell cycle and involves the generation of a single-stranded region of DNA, followed by strand invasion, formation of a Holliday junction, DNA synthesis using the intact strand as a template, branch migration and resolution. It is investigated that RecA/Rad51 family proteins play a central role. The breast cancer susceptibility protein Brca2 and the RecQ helicase BLM (Bloom syndrome mutated) are tumor suppressors that maintain genome integrity, at least in part, through HR.
